A KEGG organism pathway
Organism: Chroicocephalus ridibundus (black-headed gull) (Eukaryotes > Animals > Birds > other Neoaves)
The steps and any description are KEGG's general ones. This genome's genes are matched to them by orthology.
Only part of this genome's gene assignments is listed here.

## Reaction sequence 1
1) L-Glutamate => 4-Aminobutanoate. L-Glutamate <=> 4-Aminobutanoate + CO2 (R00261, EC 4.1.1.15). Catalysed by glutamate decarboxylase: GAD2 (134511129), GAD1 (134518414).
2) 4-Aminobutanoate <=> Succinate semialdehyde. 4-Aminobutanoate + 2-Oxoglutarate <=> Succinate semialdehyde + L-Glutamate (R01648, EC 2.6.1.19). Catalysed by 4-aminobutyrate aminotransferase / (S)-3-amino-2-methylpropionate transaminase: ABAT (134519386).
3) Succinate semialdehyde => Succinate. Succinate semialdehyde + NAD+ + H2O <=> Succinate + NADH + H+ (R00713, EC 1.2.1.24). Catalysed by succinate-semialdehyde dehydrogenase: ALDH5A1 (134511583).

## Further reactions
* L-Glutamate <=> Ammonia + 2-Oxoglutarate. L-Glutamate + NAD+ + H2O <=> 2-Oxoglutarate + Ammonia + NADH + H+ (R00243, EC 1.4.1.3). Catalysed by glutamate dehydrogenase (NAD(P)+): GLUD1 (134516891), 134521892.
* L-Glutamate <=> Ammonia + 2-Oxoglutarate. L-Glutamate + NADP+ + H2O <=> 2-Oxoglutarate + Ammonia + NADPH + H+ (R00248, EC 1.4.1.3). Catalysed by glutamate dehydrogenase (NAD(P)+): GLUD1, 134521892.
* L-Glutamate => L-Glutamine. ATP + L-Glutamate + Ammonia <=> ADP + Orthophosphate + L-Glutamine (R00253, EC 6.3.1.2). Catalysed by glutamine synthetase: GLUL (134520018), 134523740.
* L-Glutamine => Ammonia + L-Glutamate. L-Glutamine + H2O <=> L-Glutamate + Ammonia (R00256, EC 3.5.1.2, 6.3.5.5). Catalysed by glutaminase: GLS (134518119); carbamoyl-phosphate synthase / aspartate carbamoyltransferase / dihydroorotase: CAD (134513724).
* Ammonia => Carbamoyl phosphate. 2 ATP + Ammonia + CO2 + H2O <=> 2 ADP + Orthophosphate + Carbamoyl phosphate (R00149, EC 6.3.4.16). Catalysed by carbamoyl-phosphate synthase (ammonia): CPS1 (134518448).
* L-Glutamine => Carbamoyl phosphate. 2 ATP + L-Glutamine + HCO3- + H2O <=> 2 ADP + Orthophosphate + L-Glutamate + Carbamoyl phosphate (R00575, EC 6.3.5.5). Catalysed by carbamoyl-phosphate synthase / aspartate carbamoyltransferase / dihydroorotase: CAD.
* 2-Oxoglutaramate => 2-Oxoglutarate. 2-Oxoglutaramate + H2O <=> 2-Oxoglutarate + Ammonia (R00269, EC 3.5.1.3). Catalysed by omega-amidase: NIT2 (134522511).
* L-Glutamine => D-Glucosamine 6-phosphate. L-Glutamine + D-Fructose 6-phosphate <=> L-Glutamate + D-Glucosamine 6-phosphate (R00768, EC 2.6.1.16). Catalysed by glutamine---fructose-6-phosphate transaminase (isomerizing): GFPT2 (134522094), GFPT1 (134526707).
* L-Glutamine => 5-Phosphoribosylamine. 5-Phosphoribosylamine + Diphosphate + L-Glutamate <=> L-Glutamine + 5-Phospho-alpha-D-ribose 1-diphosphate + H2O (R01072, EC 2.4.2.14). Catalysed by amidophosphoribosyltransferase: PPAT (134516717).
* (S)-1-Pyrroline-5-carboxylate <=> L-Glutamate. (S)-1-Pyrroline-5-carboxylate + NAD+ + 2 H2O <=> L-Glutamate + NADH + H+ (R00707, EC 1.2.1.88). Catalysed by 1-pyrroline-5-carboxylate dehydrogenase: ALDH4A1 (134524146).
* (S)-1-Pyrroline-5-carboxylate <=> L-Glutamate. (S)-1-Pyrroline-5-carboxylate + NADP+ + 2 H2O <=> L-Glutamate + NADPH + H+ (R00708, EC 1.2.1.88). Catalysed by 1-pyrroline-5-carboxylate dehydrogenase: ALDH4A1.
* Citrate => beta-Citryl-L-glutamate. ATP + Citrate + L-Glutamate <=> ADP + Orthophosphate + beta-Citryl-L-glutamate (R10677, EC 6.3.1.17). Catalysed by beta-citrylglutamate/N-acetylaspartylglutamate synthase: RIMKLB (134525618).
* L-Alanine => Pyruvate. L-Alanine + Glyoxylate <=> Pyruvate + Glycine (R00369, EC 2.6.1.44). Catalysed by alanine-glyoxylate transaminase / (R)-3-amino-2-methylpropionate-pyruvate transaminase: AGXT2 (134508355); alanine-glyoxylate transaminase / serine-glyoxylate transaminase / serine-pyruvate transaminase: AGXT (134517803).
* 2-Oxosuccinamate => Oxaloacetate. 2-Oxosuccinamate + H2O <=> Oxaloacetate + Ammonia (R00348, EC 3.5.1.3). Catalysed by omega-amidase: NIT2.
* L-Aspartate <=> Oxaloacetate. L-Aspartate + 2-Oxoglutarate <=> Oxaloacetate + L-Glutamate (R00355, EC 2.6.1.1). Catalysed by aspartate aminotransferase, cytoplasmic: GOT1 (134517736); aspartate aminotransferase, mitochondrial: GOT2 (134515303).
* L-Aspartate => Oxaloacetate. L-Aspartate + H2O + Oxygen <=> Oxaloacetate + Ammonia + Hydrogen peroxide (R00357, EC 1.4.3.2). Catalysed by L-amino-acid oxidase: IL4I1 (134507808).
* D-Aspartate => Oxaloacetate. D-Aspartate + H2O + Oxygen <=> Oxaloacetate + Ammonia + Hydrogen peroxide (R00359, EC 1.4.3.1). Catalysed by D-aspartate oxidase: DDO (134513311).
* L-Asparagine => L-Aspartate. L-Asparagine + H2O <=> L-Aspartate + Ammonia (R00485, EC 3.5.1.1). Catalysed by L-asparaginase / beta-aspartyl-peptidase: ASRGL1 (134513460).
* L-Aspartate => N-Acetyl-L-aspartate. Acetyl-CoA + L-Aspartate <=> CoA + N-Acetyl-L-aspartate (R00487, EC 2.3.1.17). Catalysed by aspartate N-acetyltransferase: ASPNAT (134516025).
* N-Acetyl-L-aspartate => L-Aspartate. N-Acetyl-L-aspartate + H2O <=> Acetate + L-Aspartate (R00488, EC 3.5.1.15). Catalysed by aspartoacylase: ASPA (134518134).
* L-Aspartate <=> L-Asparagine. ATP + L-Aspartate + L-Glutamine + H2O <=> AMP + Diphosphate + L-Asparagine + L-Glutamate (R00578, EC 6.3.5.4). Catalysed by asparagine synthase (glutamine-hydrolysing): ASNS (134511242).
* L-Aspartate => N6-(1,2-Dicarboxyethyl)-AMP. GTP + IMP + L-Aspartate <=> GDP + Orthophosphate + N6-(1,2-Dicarboxyethyl)-AMP (R01135, EC 6.3.4.4). Catalysed by adenylosuccinate synthase: ADSS2 (134512978), ADSS1 (134514925).
* N6-(1,2-Dicarboxyethyl)-AMP => Fumarate. N6-(1,2-Dicarboxyethyl)-AMP <=> Fumarate + AMP (R01083, EC 4.3.2.2). Catalysed by adenylosuccinate lyase: ADSL (134509863).
* L-Aspartate => N-Carbamoyl-L-aspartate. Carbamoyl phosphate + L-Aspartate <=> Orthophosphate + N-Carbamoyl-L-aspartate (R01397, EC 2.1.3.2). Catalysed by carbamoyl-phosphate synthase / aspartate carbamoyltransferase / dihydroorotase: CAD.
* L-Aspartate => N-(L-Arginino)succinate. ATP + L-Citrulline + L-Aspartate <=> AMP + Diphosphate + N-(L-Arginino)succinate (R01954, EC 6.3.4.5). Catalysed by argininosuccinate synthase: ASS1 (134523842).
* N-Acetyl-L-aspartate => N-Acetylaspartylglutamate. ATP + N-Acetyl-L-aspartate + L-Glutamate <=> ADP + Orthophosphate + N-Acetylaspartylglutamate (R10678, EC 6.3.2.41). Catalysed by beta-citrylglutamate/N-acetylaspartylglutamate synthase: RIMKLB.
* N-Acetylaspartylglutamate => N-Acetyl-L-aspartate. N-Acetylaspartylglutamate + H2O <=> N-Acetyl-L-aspartate + L-Glutamate (R10687, EC 3.4.17.21). Catalysed by glutamate carboxypeptidase II (folate hydrolase 1): 134511309.
* N-Acetylaspartylglutamylglutamate => N-Acetylaspartylglutamate. N-Acetylaspartylglutamylglutamate + H2O <=> N-Acetylaspartylglutamate + L-Glutamate (R10688, EC 3.4.17.21). Catalysed by glutamate carboxypeptidase II (folate hydrolase 1): 134511309.

This pathway is Alanine, aspartate and glutamate metabolism - Chroicocephalus ridibundus (black-headed gull).
KEGG pathway crid00250
Class: Metabolism > Amino acid metabolism

## Modules complete in this genome
* GABA (gamma-Aminobutyrate) shunt (M00027)
